L-lysine biosynthesis via DAP pathway in Nannochloropsis salina CCMP1776

Class: Amino-acid biosynthesis. Proteins placed by automatic annotation (unreviewed entries).

Sub-pathway: (S)-tetrahydrodipicolinate from L-aspartate
Step 1 of 4: aspartate kinase (EC 2.7.2.4). Genes: NSK_001573 (A0A4D9D6A5)
  L-aspartate + ATP = 4-phospho-L-aspartate + ADP [RHEA:23776]
Step 2 of 4: aspartate-semialdehyde dehydrogenase (EC 1.2.1.11). Genes: NSK_007945 (A0A4D9CVX0), NSK_004895 (A0A4D9D1A6)
  L-aspartate 4-semialdehyde + phosphate + NADP(+) = 4-phospho-L-aspartate + NADPH + H(+) [RHEA:24284]
Step 3 of 4: 4-hydroxy-tetrahydrodipicolinate synthase (EC 4.3.3.7). Genes: NSK_007281 (A0A4D9CQC5)
  L-aspartate 4-semialdehyde + pyruvate = (2S,4S)-4-hydroxy-2,3,4,5-tetrahydrodipicolinate + H2O + H(+) [RHEA:34171]

Sub-pathway: DL-2,6-diaminopimelate from LL-2,6-diaminopimelate
Step 1 of 1: diaminopimelate epimerase (EC 5.1.1.7). Genes: NSK_002655 (A0A4D9D8M6)
  (2S,6S)-2,6-diaminopimelate = meso-2,6-diaminopimelate [RHEA:15393]
